Organism: Parvibium lacunae. Proteins placed by automatic annotation (unreviewed entries).

Sub-pathway: acetoacetate and fumarate from L-phenylalanine
Step 1 of 6: phenylalanine 4-monooxygenase (EC 1.14.16.1). Genes: DU000_03455 (A0A368L841)
  (6R)-L-erythro-5,6,7,8-tetrahydrobiopterin + L-phenylalanine + O2 = (4aS,6R)-4a-hydroxy-L-erythro-5,6,7,8-tetrahydrobiopterin + L-tyrosine [RHEA:20273]

Pathway: L-phenylalanine degradation (amino-acid degradation) in Parvibium lacunae.
